Protein translocation > peroxisome > importomer translocation system > receptor monoubiquitination system > ubiquitin conjugating component Pex4
Hordeum vulgare, MapMan bin assignment (PLAZA 5.0)

Identifier: 23.4.1.3.1
Parent bin: Protein translocation > peroxisome > importomer translocation system > receptor monoubiquitination system

Genes assigned to this bin (1):
- Horvu_MOREX_5H01G525200
